Oxidative phosphorylation in Phellinidium pouzarii

Class: Energy metabolism. Proteins placed by automatic annotation (unreviewed entries).

Other members. Genes: EW145_g7122 (A0A4S4KQQ0), EW145_g22 (A0A4S4LKD3), EW145_g570 (A0A4V3XDZ2)
